tyrosine degradation I

Organism: Musa acuminata
Source: Plant Reactome R-MAC-1119506

Inferred computationally, by protein orthology, from the curated rice pathway; names of forms and residue numbers follow that pathway's proteins.

Part of: Amino acid catabolism

Steps, following the curated links (steps without a link are placed after those that make their inputs):

Reaction 1: Tyrosine aminotransferase
Inputs: L-Tyr + 2OG
Outputs: L-Glu + HPP
Location: cytosol
Catalysed by: aminotransferase / tyrosine aminotransferase, L-tyrosine:2-oxoglutarate transaminase activity (EC 2.6.1.5)
Where:
  L-Tyr = L-tyrosine zwitterion
  2OG = 2-oxoglutarate(2-)
  L-Glu = L-glutamate(1-)
  HPP = 3-(4-hydroxyphenyl)pyruvate
  aminotransferase / tyrosine aminotransferase = any of Ma03_g03050, Ma03_g25050
Next: step 2

Reaction 2: Conversion of HPP to HGTA
Inputs: HPP + O2
Outputs: CO2 + HGTA
Location: cytosol
Catalysed by: Ma09_g31220, 4-hydroxyphenylpyruvate dioxygenase activity (EC 1.13.11.27)
Where:
  HGTA = homogentisate
Next: step 3
Leads on, in another pathway, to: Conversion of HGTA to MPBQ (in Vitamin E biosynthesis)

Reaction 3: Homogentisate 1,2-dioxygenase
Inputs: O2 + HGTA
Outputs: 4MAA
Location: cytosol
Catalysed by: Ma10_g02490, homogentisate 1,2-dioxygenase activity (EC 1.13.11.5)
Where:
  4MAA = 4-maleylacetoacetate
Next: step 4

Reaction 4: Maleylacetoacetate isomerase
Inputs: 4MAA
Outputs: 4FAA
Location: cytosol
Catalysed by: Homologues of glutathione S-transferase / maleylacetoacetate isomerase, maleylacetoacetate isomerase activity (EC 5.2.1.2)
Where:
  4FAA = 4-fumarylacetoacetate(2-)
  Homologues of glutathione S-transferase / maleylacetoacetate isomerase = any of Ma08_g29610, Ma06_g30540, Ma10_g16360, Ma08_g29590
Next: step 5

Reaction 5: Fumarylacetoacetase
Inputs: H2O + 4FAA
Outputs: fumarate + ACA
Location: mitochondrion
Catalysed by: fumarylacetoacetase, fumarylacetoacetase activity (EC 3.7.1.2)
Where:
  fumarate = fumaric acid
  ACA = acetoacetic acid
  fumarylacetoacetase = any of Ma03_g25350, Ma04_g26040

Reaction 6: Tyrosine aminotransferase
Inputs: L-Tyr [plastid] + 2OG [plastid stroma]
Outputs: L-Glu [plastid stroma] + p-hydroxyphenylpyruvate [plastid]
Catalysed by: Ma05_g28420 [plastid], L-tyrosine:2-oxoglutarate transaminase activity (EC 2.6.1.5)
Where:
  p-hydroxyphenylpyruvate = 4-hydroxyphenylpyruvic acid

Participating genes (11): Ma03_g03050, Ma03_g25050, Ma03_g25350, Ma04_g26040, Ma05_g28420, Ma06_g30540, Ma08_g29590, Ma08_g29610, Ma09_g31220, Ma10_g02490, Ma10_g16360